Organism: Cajanus Cajan
Source: PigeonpeaCyc enzyme list, placed on PMN pathways by enzyme name (computationally predicted pathway/genome database)

Reaction steps:
1. pyruvate + NADH + H+ <=> (S)-lactate + NAD+ (EC 1.1.1.27)
   enzyme: L-lactate dehydrogenase, encoded by CAJAN_46795.1, CAJAN_40278.1, CAJAN_13101.1, CAJAN_01517.1
   enzyme: lactate dehydrogenase, encoded by CAJAN_10120.1

Genes (5): CAJAN_46795.1, CAJAN_40278.1, CAJAN_10120.1, CAJAN_13101.1, CAJAN_01517.1

The pathway described above is: pyruvate fermentation to (S)-lactate

Identifier: PWY-5481
Synonyms: pyruvic acid fermentation to L-lactic acid
Pathway class: Pyruvate Fermentation to Lactate
Evidence in the reference record: computational

Summary (from the reference record of this pathway):
Pyruvate, the final product of glycolysis, is often converted to lactate in the absence of oxygen. The reaction helps the organism alleviate excess of reducing power in the form of NADH. The enzyme catalyzing this reaction, lactate dehydrogenase, is found in most organisms, including both prokaryotes and eukaryotes. Although there is evidence for protein with similarity to lactate dehydrogenase in Arabidopsis, the biochemical activity and biological importance of this enzyme has not been characterized in this species. But, there is evidence that lactose dehydrogenase transcripts are up-regulated in other plant species, such as tomato, under anoxic conditions. An accompanying rise in lactate dehydrogenase activity occurs under these conditions [PMID 9426593]. pyruvate, the final product of glycolysis, is often converted to lactate in the absence of oxygen. The reaction helps the organism alleviate excess of reducing power in the form of NADH. The enzyme catalyzing this reaction, lactate dehydrogenase, is found in most organisms, including both prokaryotes and eukaryotes.
